Pathway: Cell cycle - Caulobacter - Rhizobium croatiense
KEGG pathway rct04112
Organism: Rhizobium croatiense (Prokaryotes > Bacteria > Alphaproteobacteria > Rhizobium)
Genes are placed on KEGG's reference pathway by orthology. The organism may not use every step.
Class: Cellular Processes > Cell growth and death

Interactions and regulation (reference wiring, genes placed by orthology):
Key: -> activation, -| inhibition, => induced expression, =| repressed expression, --- binding, -+- dissociation, ..> indirect effect, -/- lost interaction, ... state change.
PYR68_04900 [pleC]/PYR68_10540 [pleC] -> PYR68_06470 [pleD] (phosphorylation)
PYR68_04900 [pleC]/PYR68_10540 [pleC] -| PYR68_06465 [divK] (dephosphorylation)
PYR68_04900 [pleC]/PYR68_10540 [pleC] --- PYR68_04645 [divJ]
PYR68_06465 [divK] -| PYR68_09960 [cckA]
PYR68_09960 [cckA] -> PYR68_15065 [chpT] (phosphorylation)
PYR68_15065 [chpT] -> ctrA (phosphorylation)
PYR68_15065 [chpT] -| cpdR1/PYR68_17880 [cpdR] (phosphorylation)
ctrA => PYR68_06465 [divK]; PYR68_12655 [ftsQ]; ftsZ; ftsA; ftsW; murG; PYR68_03190 [ccrM]; PYR68_17700 [flp]/PYR68_20780 [flp]; PYR68_06470 [pleD]
PYR68_04645 [divJ] -> PYR68_06465 [divK]; PYR68_06470 [pleD] (phosphorylation)
dnaA => PYR68_05470 [dnaB]
lon -| PYR68_03190 [ccrM]
the complex of clpP/PYR68_13725 [clpP] + clpX -| ctrA
the complex of clpP/PYR68_13725 [clpP] + clpX -| cpdR1/PYR68_17880 [cpdR]

Genes:
lon (PYR68_06245): endopeptidase La [K01338; EC 3.4.21.53]
clpP (PYR68_06235): ATP-dependent Clp endopeptidase proteolytic subunit ClpP [K01358; EC 3.4.21.92]
PYR68_13725: ATP-dependent Clp protease proteolytic subunit [K01358; EC 3.4.21.92]
dnaA (PYR68_00005): chromosomal replication initiator protein DnaA [K02313]
PYR68_05470: replicative DNA helicase [K02314; EC 5.6.2.3]
PYR68_06470: PleD family two-component system response regulator [K02488; EC 2.7.7.65]
murG (PYR68_12680): undecaprenyldiphospho-muramoylpentapeptide beta-N-acetylglucosaminyltransferase [K02563; EC 2.4.1.227]
PYR68_17700: Flp family type IVb pilin [K02651]
PYR68_20780: Flp family type IVb pilin [K02651]
ftsZ (PYR68_11610): cell division protein FtsZ [K03531]
ftsZ (PYR68_12645): cell division protein FtsZ [K03531]
clpX (PYR68_06240): ATP-dependent Clp protease ATP-binding subunit ClpX [K03544]
ftsW (PYR68_12685): putative lipid II flippase FtsW [K03588; EC 2.4.99.28]
PYR68_12655: cell division protein FtsQ/DivIB [K03589]
ftsA (PYR68_12650): cell division protein FtsA [K03590]
PYR68_04900: ATP-binding protein [K07716; EC 2.7.13.3]
PYR68_10540: HAMP domain-containing sensor histidine kinase [K07716; EC 2.7.13.3]
PYR68_04645: HAMP domain-containing sensor histidine kinase [K11357; EC 2.7.13.3]
PYR68_06465: response regulator [K11443]
rseP (PYR68_08210): RIP metalloprotease RseP [K11749; EC 3.4.24.-]
PYR68_03190: site-specific DNA-methyltransferase [K13581; EC 2.1.1.72]
ctrA (PYR68_15055): cell cycle two-component system response regulator CtrA [K13584]
PYR68_09960: response regulator [K13587; EC 2.7.13.3]
PYR68_15065: histidine phosphotransferase family protein [K13588]
cpdR1 (PYR68_16365): response regulator CpdR1 [K13589]
PYR68_17880: response regulator [K13589]
